Organism: Pseudoduganella armeniaca. Proteins placed by automatic annotation (unreviewed entries).

Sub-pathway: L-kynurenine from L-tryptophan
Step 1 of 2: tryptophan 2,3-dioxygenase (EC 1.13.11.11). Genes: kynA (C9I28_19830, A0A2R4CDT6)
  L-tryptophan + O2 = N-formyl-L-kynurenine [RHEA:24536]

Pathway: L-tryptophan degradation via kynurenine pathway (amino-acid degradation) in Pseudoduganella armeniaca.
